Prephenate biosynthesis in Nocardia pseudobrasiliensis

Class: Metabolic intermediate biosynthesis. Proteins placed by automatic annotation (unreviewed entries).

Other members. Genes: DFR76_113123 (A0A370HSX6)
